Transferases: transferring one-carbon groups (EC 2.1) in the metabolic network rhea_HELPY of Helicobacter pylori (strain ATCC 700392 / 26695) (Campylobacter pylori)

- protein-L-isoaspartate(D-aspartate) O-methyltransferase: [protein]-L-isoaspartate alpha-methyl ester + S-adenosyl-L-homocysteine <=> [protein]-L-isoaspartate + S-adenosyl-L-methionine [generic compartment 1]. Genes: HP_0363. EC 2.1.1.77
- 16S rRNA (adenine(1518)-N(6)/adenine(1519)-N(6))-dimethyltransferase: adenosine(1518)/adenosine(1519) in 16S rRNA + 4 S-adenosyl-L-methionine <=> N(6)-dimethyladenosine(1518)/N(6)-dimethyladenosine(1519) in 16S rRNA + 4 S-adenosyl-L-homocysteine [generic compartment 1]. Genes: HP_1431. EC 2.1.1.182
- methionyl-tRNA formyltransferase: N-formyl-L-methionyl-tRNA(fMet) + (6S)-5,6,7,8-tetrahydrofolate <=> L-methionyl-tRNA(fMet) + (6R)-10-formyltetrahydrofolate [generic compartment 1]. Genes: HP_1141. EC 2.1.2.9
- tRNA (guanine(37)-N(1))-methyltransferase: guanosine(37) in tRNA + S-adenosyl-L-methionine <=> N(1)-methylguanosine(37) in tRNA + S-adenosyl-L-homocysteine [generic compartment 1]. Genes: HP_1148. EC 2.1.1.228
- tRNA (guanine(46)-N(7))-methyltransferase: N(7)-methylguanosine(46) in tRNA + S-adenosyl-L-homocysteine <=> guanosine(46) in tRNA + S-adenosyl-L-methionine [generic compartment 1]. Genes: HP_0747. EC 2.1.1.33
- 16S rRNA (guanine(527)-N(7))-methyltransferase: guanosine(527) in 16S rRNA + S-adenosyl-L-methionine <=> N(7)-methylguanosine(527) in 16S rRNA + S-adenosyl-L-homocysteine [generic compartment 1]. Genes: HP_1063. EC 2.1.1.170
- 23S rRNA (pseudouridine(1915)-N(3))-methyltransferase: pseudouridine(1915) in 23S rRNA + S-adenosyl-L-methionine <=> N(3)-methylpseudouridine(1915) in 23S rRNA + S-adenosyl-L-homocysteine [generic compartment 1]. Genes: HP_0949. EC 2.1.1.177
- 23S rRNA (adenine(2503)-C(2))-methyltransferase: 2 oxidized [2Fe-2S]-[ferredoxin] + 2-methyladenosine(2503) in 23S rRNA + S-adenosyl-L-homocysteine + 5'-deoxyadenosine + L-methionine <=> 2 reduced [2Fe-2S]-[ferredoxin] + adenosine(2503) in 23S rRNA + 2 S-adenosyl-L-methionine [generic compartment 1]. Genes: HP_1428. EC 2.1.1.192
- 16S rRNA (uracil(1498)-N(3))-methyltransferase: N(3)-methyluridine(1498) in 16S rRNA + S-adenosyl-L-homocysteine <=> uridine(1498) in 16S rRNA + S-adenosyl-L-methionine [generic compartment 1]. Genes: HP_0374. EC 2.1.1.193
- 16S rRNA (cytidine(1402)-2'-O)-methyltransferase: 2'-O-methylcytidine(1402) in 16S rRNA + S-adenosyl-L-homocysteine <=> cytidine(1402) in 16S rRNA + S-adenosyl-L-methionine [generic compartment 1]. Genes: HP_0552. EC 2.1.1.198
- 16S rRNA (cytosine(1402)-N(4))-methyltransferase: cytidine(1402) in 16S rRNA + S-adenosyl-L-methionine <=> N(4)-methylcytidine(1402) in 16S rRNA + S-adenosyl-L-homocysteine [generic compartment 1]. Genes: HP_0707. EC 2.1.1.199
- 23S rRNA (adenine(2503)-C(2))-methyltransferase: 2 oxidized [2Fe-2S]-[ferredoxin] + 2-methyladenosine(37) in tRNA + S-adenosyl-L-homocysteine + 5'-deoxyadenosine + L-methionine <=> 2 reduced [2Fe-2S]-[ferredoxin] + adenosine(37) in tRNA + 2 S-adenosyl-L-methionine [generic compartment 1]. Genes: HP_1428. EC 2.1.1.192
- acetyl-CoA carboxytransferase: N(6)-biotinyl-L-lysyl-[protein] + malonyl-CoA <=> N(6)-carboxybiotinyl-L-lysyl-[protein] + acetyl-CoA [generic compartment 1]. Genes: HP_0557. EC 2.1.3.15
- glycine hydroxymethyltransferase: (6S)-5,6,7,8-tetrahydrofolate + L-serine <=> (6R)-5,10-methylene-5,6,7,8-tetrahydrofolate + glycine + H2O [generic compartment 1]. Genes: HP_0183. EC 2.1.2.1
- 3-methyl-2-oxobutanoate hydroxymethyltransferase: (6S)-5,6,7,8-tetrahydrofolate + 2-dehydropantoate <=> (6R)-5,10-methylene-5,6,7,8-tetrahydrofolate + 3-methyl-2-oxobutanoate + H2O [generic compartment 1]. Genes: HP_1058. EC 2.1.2.11
- thymidylate synthase (FAD): (6S)-5,6,7,8-tetrahydrofolate + NADP(+) + dTMP <=> (6R)-5,10-methylene-5,6,7,8-tetrahydrofolate + NADPH + H(+) + dUMP [generic compartment 1]. Genes: HP_1533. EC 2.1.1.148
- aspartate carbamoyltransferase: L-aspartate + carbamoyl phosphate <=> N-carbamoyl-L-aspartate + H(+) + phosphate [generic compartment 1]. Genes: HP_1084. EC 2.1.3.2
